Clusters of the STRING functional association network
Organism: Thalassiosira pseudonana

Mixed, incl. Peptidyl-lysine monomethylation, and Magnesium ion homeostasis: THAPS_264481, THAPS_23484, B8BQ87_THAPS, B8BQN7_THAPS, B8BRE8_THAPS, THAPSDRAFT_885, B8BT99_THAPS, B8BVF9_THAPS, B8BW77_THAPS, B8BWE5_THAPS, B8BXZ9_THAPS, B8BY18_THAPS, B8BYW9_THAPS, B8BZG1_THAPS, MCM1, B8C1C0_THAPS, OAM1, B8C2A2_THAPS, B8C4D3_THAPS, B8C6L7_THAPS, B8C6Q1_THAPS, B8C7Q7_THAPS, B8C899_THAPS, B8C8L6_THAPS, B8C8P0_THAPS, B8CDH5_THAPS, B8CE16_THAPS, B8CFB3_THAPS, B8CFI8_THAPS, B8CFS0_THAPS, B8CG64_THAPS, B8LD30_THAPS, B8LDF2_THAPS, B8LE59_THAPS
Mixed, incl. Peptidyl-lysine monomethylation, and Magnesium ion homeostasis: THAPS_264481, B8BQN7_THAPS, B8BRE8_THAPS, THAPSDRAFT_885, B8BT99_THAPS, B8BVF9_THAPS, B8BWE5_THAPS, B8BXZ9_THAPS, B8BY18_THAPS, B8BZG1_THAPS, MCM1, B8C1C0_THAPS, OAM1, B8C2A2_THAPS, B8C4D3_THAPS, B8C6L7_THAPS, B8C6Q1_THAPS, B8C7Q7_THAPS, B8C899_THAPS, B8C8L6_THAPS, B8C8P0_THAPS, B8CDH5_THAPS, B8CE16_THAPS, B8CFB3_THAPS, B8CFI8_THAPS, B8CFS0_THAPS, B8CG64_THAPS, B8LD30_THAPS, B8LDF2_THAPS
Mixed, incl. Peptidyl-lysine monomethylation, and Various types of N-glycan biosynthesis: THAPS_264481, B8BQN7_THAPS, B8BRE8_THAPS, THAPSDRAFT_885, B8BT99_THAPS, B8BY18_THAPS, B8BZG1_THAPS, MCM1, B8C1C0_THAPS, OAM1, B8C6L7_THAPS, B8C6Q1_THAPS, B8C899_THAPS, B8CDH5_THAPS, B8CE16_THAPS, B8CFI8_THAPS, B8CFS0_THAPS, B8LD30_THAPS, B8LDF2_THAPS
Peptidyl-lysine monomethylation, and Propionyl-CoA catabolism: B8BQN7_THAPS, THAPSDRAFT_885, B8BT99_THAPS, B8BY18_THAPS, B8BZG1_THAPS, MCM1, B8C6Q1_THAPS, B8C899_THAPS, B8CDH5_THAPS, B8CE16_THAPS, B8CFI8_THAPS, B8LD30_THAPS, B8LDF2_THAPS
3-5 exonuclease, and Regulation of neuron differentiation: B8BY18_THAPS, B8BZG1_THAPS, B8C6Q1_THAPS, B8CE16_THAPS, B8LDF2_THAPS
Propionyl-CoA catabolism, and Peptidyl-lysine monomethylation: B8BQN7_THAPS, THAPSDRAFT_885, MCM1, B8CFI8_THAPS, B8LD30_THAPS
N-glycan trimming and elongation in the cis-Golgi, and Glycosyltransferase, DXD sugar-binding motif: THAPS_264481, B8BRE8_THAPS, B8C1C0_THAPS, OAM1, B8C6L7_THAPS, B8CFS0_THAPS
Magnesium ion homeostasis, and Haemolysin-III related: B8BVF9_THAPS, B8BWE5_THAPS, B8BXZ9_THAPS, B8C2A2_THAPS, B8C4D3_THAPS, B8C7Q7_THAPS, B8CG64_THAPS
Sterol-sensing domain, and Surfactant metabolism: THAPS_23484, B8BQ87_THAPS, B8BW77_THAPS, B8BYW9_THAPS, B8LE59_THAPS
Mixed, incl. Solute:proton antiporter activity, and Ion transport by P-type ATPases: THAPS_29057, B8BQ80_THAPS, B8BR31_THAPS, nhe3, THAPSDRAFT_204, B8BRR3_THAPS, B8BRX6_THAPS, B8BSB8_THAPS, B8BU76_THAPS, B8BU85_THAPS, B8BUG0_THAPS, B8BVH9_THAPS, B8BW19_THAPS, B8BW67_THAPS, B8BWE2_THAPS, B8BXK6_THAPS, B8C016_THAPS, B8C028_THAPS, B8C042_THAPS, B8C093_THAPS, B8C0A7_THAPS, B8C172_THAPS, B8C1D9_THAPS, B8C1L0_THAPS, B8C2G2_THAPS, B8C337_THAPS, B8C3N9_THAPS, B8C458_THAPS, B8C4F1_THAPS, B8C4V7_THAPS, B8C594_THAPS, B8C5L4_THAPS, B8C8B0_THAPS, B8C8B3_THAPS, B8C9A1_THAPS, B8CBD0_THAPS, B8CBH1_THAPS, B8CBK2_THAPS, B8CBT1_THAPS, B8CC11_THAPS, B8CC99_THAPS, B8CD04_THAPS, B8CDW7_THAPS, B8CF15_THAPS, B8CFN5_THAPS, B8LBV7_THAPS, B8LBX7_THAPS, B8LCA7_THAPS, B8LD33_THAPS, B8LD81_THAPS
Ion transport by P-type ATPases, and Solute:proton antiporter activity: THAPS_29057, B8BQ80_THAPS, B8BR31_THAPS, nhe3, THAPSDRAFT_204, B8BRR3_THAPS, B8BRX6_THAPS, B8BSB8_THAPS, B8BU76_THAPS, B8BU85_THAPS, B8BUG0_THAPS, B8BVH9_THAPS, B8BW19_THAPS, B8BWE2_THAPS, B8BXK6_THAPS, B8C016_THAPS, B8C028_THAPS, B8C042_THAPS, B8C093_THAPS, B8C0A7_THAPS, B8C172_THAPS, B8C1L0_THAPS, B8C2G2_THAPS, B8C337_THAPS, B8C3N9_THAPS, B8C458_THAPS, B8C4F1_THAPS, B8C4V7_THAPS, B8C594_THAPS, B8C5L4_THAPS, B8C8B0_THAPS, B8C8B3_THAPS, B8C9A1_THAPS, B8CBD0_THAPS, B8CBH1_THAPS, B8CBT1_THAPS, B8CC99_THAPS, B8CD04_THAPS, B8CDW7_THAPS, B8CF15_THAPS, B8CFN5_THAPS, B8LBV7_THAPS, B8LBX7_THAPS, B8LCA7_THAPS, B8LD81_THAPS
P-type ATPase, cytoplasmic domain N, and Calcium/proton exchanger CAX-like: THAPS_29057, B8BR31_THAPS, THAPSDRAFT_204, B8BSB8_THAPS, B8BVH9_THAPS, B8BW19_THAPS, B8BXK6_THAPS, B8C093_THAPS, B8C0A7_THAPS, B8C1L0_THAPS, B8C3N9_THAPS, B8C4V7_THAPS, B8C594_THAPS, B8C5L4_THAPS, B8C8B0_THAPS, B8C8B3_THAPS, B8C9A1_THAPS, B8CBD0_THAPS, B8CBH1_THAPS, B8CBT1_THAPS, B8CD04_THAPS, B8CF15_THAPS, B8CFN5_THAPS, B8LBV7_THAPS
P-type calcium transporter activity, and Calcium/proton exchanger CAX-like: THAPS_29057, THAPSDRAFT_204, B8BVH9_THAPS, B8BXK6_THAPS, B8C0A7_THAPS, B8C1L0_THAPS, B8C3N9_THAPS, B8C4V7_THAPS, B8C5L4_THAPS, B8C8B3_THAPS, B8CBH1_THAPS, B8CD04_THAPS, B8CFN5_THAPS, B8LBV7_THAPS
Cation transporting ATPase, C-terminus, and Calcium/proton exchanger CAX-like: THAPSDRAFT_204, B8BVH9_THAPS, B8BXK6_THAPS, B8C4V7_THAPS, B8C5L4_THAPS, B8CBH1_THAPS
P-type calcium transporter activity, and Gdt1 family: B8C0A7_THAPS, B8C1L0_THAPS, B8C8B3_THAPS, B8CFN5_THAPS, B8LBV7_THAPS
P-type ATPase, cytoplasmic domain N, and CSC1/OSCA1-like, N-terminal transmembrane domain: B8BR31_THAPS, B8BW19_THAPS, B8C594_THAPS, B8C9A1_THAPS, B8CBD0_THAPS, B8CBT1_THAPS, B8CF15_THAPS
Organellar ribosome, and rRNA binding: rps2, rps20, rps18, rps14, rpl21, rps16, rpl2, rps19, rps3, rpl16, rpl14, rpl5, rps8, rpl6, rpl36, rps11, rpoA, rps9, rpl31, rps12, rps7, THAPS_6810, RK28, B8BQR2_THAPS, B8BQS3_THAPS, B8BRE6_THAPS, RM11, RL20, B8BTE2_THAPS, RT5, RT16, B8BUX3_THAPS, RM4, B8BXP0_THAPS, RT15, B8BYW1_THAPS, RM47, RM17, B8C4K1_THAPS, B8C4N9_THAPS, B8C6B3_THAPS, B8C6P6_THAPS, RT17, B8C9N4_THAPS, RK17, RM24, B8LDZ0_THAPS, RR2, RK19, RR14, RM33
Cation/H+ exchanger, and Melanin biosynthesis: nhe3, B8BRR3_THAPS, B8BRX6_THAPS, B8BU76_THAPS, B8BU85_THAPS, B8BUG0_THAPS, B8BWE2_THAPS, B8C016_THAPS, B8C028_THAPS, B8C042_THAPS, B8C172_THAPS, B8C337_THAPS, B8C458_THAPS, B8CC99_THAPS, B8CDW7_THAPS, B8LBX7_THAPS, B8LCA7_THAPS, B8LD81_THAPS
Cation/H+ exchanger: nhe3, B8BRR3_THAPS, B8BU76_THAPS, B8BU85_THAPS, B8BWE2_THAPS, B8C028_THAPS, B8C042_THAPS, B8C172_THAPS, B8C337_THAPS, B8C458_THAPS, B8LCA7_THAPS, B8LD81_THAPS
Cation/H+ exchanger, CPA1 family, and Chloride channel, core: B8BU76_THAPS, B8BU85_THAPS, B8C337_THAPS, B8C458_THAPS, B8LCA7_THAPS
Organellar ribosome, and rRNA-binding: rps2, rps18, rps14, rps16, rpl2, rps19, rps3, rpl16, rpl14, rpl5, rps8, rpl6, rps11, rpoA, rps9, rps12, rps7, THAPS_6810, B8BQR2_THAPS, B8BQS3_THAPS, RT5, RT16, B8BUX3_THAPS, RM4, RT15, RM47, B8C4N9_THAPS, B8C6B3_THAPS, B8C6P6_THAPS, RT17, RM24, B8LDZ0_THAPS, RR2, RR14
Organellar ribosome, and rRNA-binding: rps2, rpl2, rps19, rps3, rpl16, rpl14, rpl5, rps8, rpl6, rps11, rps9, rps12, rps7, THAPS_6810, RT5, RT16, B8BUX3_THAPS, RM4, RT15, RM47, B8C4N9_THAPS, B8C6B3_THAPS, B8C6P6_THAPS, RT17, RM24, B8LDZ0_THAPS, RR14
Melanin biosynthesis, and Sodium/calcium exchanger protein: B8BRX6_THAPS, B8BUG0_THAPS, B8C016_THAPS, B8CC99_THAPS, B8CDW7_THAPS, B8LBX7_THAPS
rRNA-binding, and Organellar small ribosomal subunit: rps2, rpl2, rps19, rps3, rpl16, rpl14, rpl5, rps8, rpl6, rps11, rps9, rps12, rps7, RT16, RT15, B8C6P6_THAPS, RR14
VASt domain, and Voltage-gated cation channel calcium and sodium: THAPS_25342, B8BQ30_THAPS, B8BSH1_THAPS, B8BUC5_THAPS, B8BUC6_THAPS, B8BUC7_THAPS, B8BUE2_THAPS, B8C0W0_THAPS, B8C2T9_THAPS, B8C8I7_THAPS, B8CDL4_THAPS
Voltage-gated cation channel calcium and sodium, and VASt domain: THAPS_25342, B8BUC5_THAPS, B8BUC6_THAPS, B8BUC7_THAPS, B8BUE2_THAPS, B8C0W0_THAPS
Organellar small ribosomal subunit, and rRNA-binding: rps2, rpl2, rps19, rpl16, rpl14, rpl5, rps8, rpl6, rps11, rps9, rps12, rps7
Mixed, incl. Transition metal ion transmembrane transporter activity, and Ferric reductase, NAD binding domain: tatC, THAPS_6883, THAPS_263051, KE4, B8BRW2_THAPS, B8BT25_THAPS, B8BT33_THAPS, B8BT39_THAPS, B8BTN9_THAPS, B8BTP1_THAPS, B8BTU3_THAPS, B8BU82_THAPS, B8BVF1_THAPS, B8BWR2_THAPS, B8BWW5_THAPS, B8BX05_THAPS, B8BZK4_THAPS, B8BZV1_THAPS, MGT1, B8C2C6_THAPS, B8C2Z5_THAPS, B8C3A4_THAPS, B8C401_THAPS, B8C7Z9_THAPS, B8C824_THAPS, B8C8F8_THAPS, B8C8Z7_THAPS, B8CCF6_THAPS, B8CF28_THAPS, B8CFN7_THAPS, B8CG47_THAPS, B8LC14_THAPS, B8LCF5_THAPS, B8LEL7_THAPS
Transition metal ion transmembrane transporter activity, and Ferric reductase, NAD binding domain: tatC, THAPS_263051, KE4, B8BRW2_THAPS, B8BT25_THAPS, B8BT33_THAPS, B8BT39_THAPS, B8BTN9_THAPS, B8BTP1_THAPS, B8BTU3_THAPS, B8BVF1_THAPS, B8BWR2_THAPS, B8BWW5_THAPS, B8BX05_THAPS, B8BZV1_THAPS, MGT1, B8C2Z5_THAPS, B8C3A4_THAPS, B8C401_THAPS, B8C7Z9_THAPS, B8C824_THAPS, B8C8F8_THAPS, B8CCF6_THAPS, B8CF28_THAPS, B8CFN7_THAPS, B8CG47_THAPS, B8LC14_THAPS, B8LCF5_THAPS, B8LEL7_THAPS
Zinc ion transport, and Metal ion SLC transporters: KE4, B8BT33_THAPS, B8BT39_THAPS, B8BTN9_THAPS, B8BTP1_THAPS, B8BWR2_THAPS, B8BZV1_THAPS, MGT1, B8C401_THAPS, B8C7Z9_THAPS, B8C824_THAPS, B8CCF6_THAPS, B8CFN7_THAPS, B8LC14_THAPS, B8LCF5_THAPS, B8LEL7_THAPS
Zinc ion transport: KE4, B8BT39_THAPS, B8BTN9_THAPS, B8BTP1_THAPS, B8BWR2_THAPS, B8BZV1_THAPS, B8C401_THAPS, B8C824_THAPS, B8CFN7_THAPS, B8LC14_THAPS
Organellar small ribosomal subunit, and Ribosomal protein S8: rps2, rps8, rps11, rps9, rps12, rps7
Zinc transporters: KE4, B8BT39_THAPS, B8BWR2_THAPS, B8C824_THAPS, B8CFN7_THAPS
Mixed, incl. Divalent cation transporter, and Dimerisation domain of Zinc Transporter: B8BT33_THAPS, MGT1, B8C7Z9_THAPS, B8CCF6_THAPS, B8LCF5_THAPS, B8LEL7_THAPS
Mixed, incl. Sulfotransferase family, and FAD-binding 8: tatC, B8BWW5_THAPS, B8C2Z5_THAPS, B8C3A4_THAPS, B8CF28_THAPS
Mixed, incl. TRP channels, and Platelet Aggregation (Plug Formation): THAPS_10837, THAPS_38190, THAPS_19431, THAPS_7134, THAPS_23549, THAPS_263251, B8BRX4_THAPS, B8BS46_THAPS, B8BSK0_THAPS, B8BTF1_THAPS, B8BTN8_THAPS, B8BTR6_THAPS, B8BUJ3_THAPS, B8BV94_THAPS, B8BWY7_THAPS, B8BXD1_THAPS, B8BXN1_THAPS, B8BY33_THAPS, B8BYF7_THAPS, B8BZ92_THAPS, B8C0G3_THAPS, B8C0T0_THAPS, B8C399_THAPS, B8C5P4_THAPS, B8C6A1_THAPS, B8C814_THAPS, B8C825_THAPS, B8C838_THAPS, B8C841_THAPS, B8C881_THAPS, B8C8J8_THAPS, B8CC96_THAPS, B8CER3_THAPS, B8CG65_THAPS, B8CGM0_THAPS, B8LE44_THAPS, B8LE51_THAPS, B8LE84_THAPS
Mixed, incl. TRP channels, and Platelet Aggregation (Plug Formation): THAPS_10837, THAPS_38190, THAPS_19431, THAPS_7134, THAPS_23549, THAPS_263251, B8BRX4_THAPS, B8BS46_THAPS, B8BSK0_THAPS, B8BTR6_THAPS, B8BV94_THAPS, B8BWY7_THAPS, B8BYF7_THAPS, B8BZ92_THAPS, B8C0G3_THAPS, B8C399_THAPS, B8C5P4_THAPS, B8C6A1_THAPS, B8C814_THAPS, B8C838_THAPS, B8C841_THAPS, B8C881_THAPS, B8C8J8_THAPS, B8CC96_THAPS, B8CER3_THAPS, B8CG65_THAPS, B8CGM0_THAPS, B8LE44_THAPS
Mixed, incl. TRP channels, and Platelet Aggregation (Plug Formation): THAPS_19431, THAPS_7134, THAPS_23549, THAPS_263251, B8BRX4_THAPS, B8BS46_THAPS, B8BSK0_THAPS, B8BTR6_THAPS, B8BV94_THAPS, B8BZ92_THAPS, B8C0G3_THAPS, B8C399_THAPS, B8C5P4_THAPS, B8C6A1_THAPS, B8C814_THAPS, B8C838_THAPS, B8C841_THAPS, B8C8J8_THAPS, B8CC96_THAPS, B8CER3_THAPS, B8CG65_THAPS, B8CGM0_THAPS, B8LE44_THAPS
Mixed, incl. TRP channels, and Platelet Aggregation (Plug Formation): THAPS_19431, THAPS_23549, THAPS_263251, B8BRX4_THAPS, B8BSK0_THAPS, B8BV94_THAPS, B8BZ92_THAPS, B8C0G3_THAPS, B8C399_THAPS, B8C6A1_THAPS, B8C838_THAPS, B8C841_THAPS, B8C8J8_THAPS, B8CC96_THAPS, B8CER3_THAPS, B8CGM0_THAPS, B8LE44_THAPS
Platelet Aggregation (Plug Formation), and MgtC family: THAPS_19431, THAPS_23549, B8BSK0_THAPS, B8BV94_THAPS, B8BZ92_THAPS, B8C6A1_THAPS, B8C838_THAPS, B8C841_THAPS, B8C8J8_THAPS, B8CER3_THAPS, B8LE44_THAPS
